FoF1-type ATP synthase in Rickettsia prowazekii Madrid E

Genome GCF_000195735.1 (Alphaproteobacteria); 9 of 12 orthologous groups present.

- AtpA, FoF1-type ATP synthase, alpha subunit (COG0056; EC 7.1.2.2): RP_RS04115 (WP_004599658.1, 512 aa)
- AtpD, FoF1-type ATP synthase, beta subunit (COG0055; EC 7.1.2.2): RP_RS04105 (WP_010886376.1, 474 aa)
- AtpG, FoF1-type ATP synthase, gamma subunit (COG0224; EC 7.1.2.2): RP_RS04110 (WP_004596901.1, 288 aa)
- AtpH, FoF1-type ATP synthase, delta subunit (COG0712; EC 7.1.2.2): RP_RS04120 (WP_004596896.1, 183 aa)
- AtpC, FoF1-type ATP synthase, epsilon subunit (COG0355; EC 7.1.2.2): RP_RS04100 (WP_004596905.1, 112 aa)
- AtpB, FoF1-type ATP synthase, membrane subunit a (COG0356; EC 7.1.2.2): RP_RS00115 (WP_004596667.1, 242 aa)
- AtpF, FoF1-type ATP synthase, membrane subunit b or b' (COG0711; EC 7.1.2.2): RP_RS00100 (WP_004596675.1, 167 aa), RP_RS00105 (WP_004596669.1, 158 aa)
- AtpE, FoF1-type ATP synthase, membrane subunit c/Archaeal/vacuolar-type H+-ATPase, subunit K (COG0636; EC 7.1.2.2): RP_RS00110 (WP_004596668.1, 74 aa)
- AtpZ, FoF1-type ATP synthase AtpZ/Atp1/AtpQ subunit, putative Ca2+/Mg2+ transporter (COG5336; EC 7.1.2.2): RP_RS00120 (WP_004599705.1, 82 aa)
Not found in this genome: AtpI (COG3312), Atp1 (COG5756), AtpR (COG5757)
